A KEGG organism pathway
Organism: Mandrillus leucophaeus (drill) (Eukaryotes > Animals > Mammals > Primates)
Genes are placed on KEGG's reference pathway by orthology. The organism may not use every step.

Interactions and regulation (reference wiring, genes placed by orthology):
- Key: -> activation, -| inhibition, => induced expression, =| repressed expression, --- binding, -+- dissociation, ..> indirect effect, -/- lost interaction, ... state change.
- Retinoate/9-cis-Retinoic acid -/- the complex of RARB + RXRA/RXRB/RXRG
- the complex of RASSF1 + RASSF5 -/- STK4
- CDKN2A -/- the complex of CDK4/CDK6 + CCND1
- the complex of CDK4/CDK6 + CCND1 phosphorylates RB1
- KRAS -> RASSF1; PIK3CA group (PIK3CA, PIK3CD, PIK3CB, PIK3R3, PIK3R1, PIK3R2); BRAF/RAF1/ARAF
- RASSF1 --- RASSF5
- RASSF1 -/- CCND1
- PIK3CA group -> Phosphatidylinositol-3,4,5-trisphosphate
- Phosphatidylinositol-3,4,5-trisphosphate -> AKT3/AKT1/AKT2; PDPK1
- PDPK1 -> AKT3/AKT1/AKT2 (phosphorylation)
- AKT3/AKT1/AKT2 -| BAD; CASP9; FOXO3 (phosphorylation)
- BRAF/RAF1/ARAF -> MAP2K1/MAP2K2 (phosphorylation)
- MAP2K1/MAP2K2 -> MAPK3/MAPK1 (phosphorylation)
- MAPK3/MAPK1 => CCND1
- E2F1/E2F2/E2F3 -+- RB1
- EGF -> EGFR; ERBB2
- ERBB2 -> GRB2; PIK3CA/PIK3CD/PIK3CB
- ERBB2 -> PLCG1/PLCG2 (phosphorylation)
- GRB2 -> SOS1/SOS2
- SOS1/SOS2 -> HRAS/KRAS/NRAS
- HRAS/KRAS/NRAS -> BRAF/RAF1/ARAF
- PLCG1/PLCG2 -> Calcium cation; Diacylglycerol
- Diacylglycerol -> PRKCA/PRKCB/PRKCG
- PRKCA/PRKCB/PRKCG -> BRAF/RAF1/ARAF
- Calcium cation -> PRKCA/PRKCB/PRKCG
- PIK3CA/PIK3CD/PIK3CB -> Phosphatidylinositol-3,4,5-trisphosphate
- EGFR -> GRB2; PIK3CA/PIK3CD/PIK3CB
- EGFR -> PLCG1/PLCG2 (phosphorylation)
- TGFA -> EGFR; ERBB2
- HGF -> MET
- MET -> GRB2; PIK3CA/PIK3CD/PIK3CB
- TP53 -/- CDKN1A; GADD45G/GADD45A/GADD45B; BAX; BAK1; DDB2; POLK
- EML4/ALK -> PIK3CA/PIK3CD/PIK3CB; JAK3
- EML4/ALK -> HRAS/KRAS/NRAS (indirect effect)
- JAK3 -> STAT3/STAT5A/105553080 [STAT5B] (phosphorylation)
- KIF5C group (KIF5C, KIF5B, KIF5A, RET) is linked to HRAS/KRAS/NRAS (relation type not given)

Genes:
- PIK3CA (105539923): phosphatidylinositol 4,5-bisphosphate 3-kinase catalytic subunit alpha isoform [K00922; EC 2.7.1.153]
- PIK3CD (105549588): phosphatidylinositol 4,5-bisphosphate 3-kinase catalytic subunit delta isoform [K00922; EC 2.7.1.153]
- PIK3CB (105552763): phosphatidylinositol 4,5-bisphosphate 3-kinase catalytic subunit beta isoform [K00922; EC 2.7.1.153]
- PLCG1 (105535768): 1-phosphatidylinositol 4,5-bisphosphate phosphodiesterase gamma-1 isoform X1 [K01116; EC 3.1.4.11]
- CDK4 (105545589): cyclin-dependent kinase 4 isoform X1 [K02089; EC 2.7.11.22]
- CDK6 (105552568): cyclin-dependent kinase 6 [K02091; EC 2.7.11.22]
- BAD (105549098): bcl2-associated agonist of cell death [K02158]
- BAX (105539167): apoptosis regulator BAX isoform X1 [K02159]
- PIK3R3 (105531763): phosphatidylinositol 3-kinase regulatory subunit gamma isoform X1 [K02649]
- PIK3R1 (105543389): phosphatidylinositol 3-kinase regulatory subunit alpha isoform X1 [K02649]
- PIK3R2 (105547376): phosphatidylinositol 3-kinase regulatory subunit beta [K02649]
- PRKCA (105548239): protein kinase C alpha type [K02677; EC 2.7.11.13]
- HRAS (105549333): GTPase HRas isoform X1 [K02833]
- SOS1 (105551898): son of sevenless homolog 1 [K03099]
- SOS2 (105553627): son of sevenless homolog 2 [K03099]
- POLK (105551317): DNA polymerase kappa [K03511; EC 2.7.7.7]
- EGF (105532399): pro-epidermal growth factor isoform X1 [K04357]
- EGFR (105529594): epidermal growth factor receptor [K04361; EC 2.7.10.1]
- GRB2 (105538707): growth factor receptor-bound protein 2 isoform X1 [K04364]
- BRAF (105550515): serine/threonine-protein kinase B-raf [K04365; EC 2.7.11.1]
- RAF1 (105542175): RAF proto-oncogene serine/threonine-protein kinase isoform X1 [K04366; EC 2.7.11.1]
- MAP2K1 (105530797): dual specificity mitogen-activated protein kinase kinase 1 [K04368; EC 2.7.12.2]
- MAP2K2 (105530027): dual specificity mitogen-activated protein kinase kinase 2 [K04369; EC 2.7.12.2]
- MAPK3 (105541405): mitogen-activated protein kinase 3 isoform X1 [K04371; EC 2.7.11.24]
- MAPK1 (105544764): mitogen-activated protein kinase 1 [K04371; EC 2.7.11.24]
- CASP9 (105549432): caspase-9 isoform X1 [K04399; EC 3.4.22.62]
- GADD45G (105535934): growth arrest and DNA damage-inducible protein GADD45 gamma [K04402]
- GADD45A (105550104): growth arrest and DNA damage-inducible protein GADD45 alpha isoform X1 [K04402]
- GADD45B (105551969): growth arrest and DNA damage-inducible protein GADD45 beta isoform X1 [K04402]
- STK4 (105552097): serine/threonine-protein kinase 4 isoform X1 [K04411]
- TP53 (105549866): cellular tumor antigen p53 isoform X1 [K04451]
- AKT3 (105540494): RAC-gamma serine/threonine-protein kinase isoform X1 [K04456; EC 2.7.11.1]
- AKT1 (105541755): RAC-alpha serine/threonine-protein kinase [K04456; EC 2.7.11.1]
- AKT2 (105542359): RAC-beta serine/threonine-protein kinase [K04456; EC 2.7.11.1]
- CCND1 (105544506): G1/S-specific cyclin-D1 [K04503]
- STAT3 (105552958): signal transducer and activator of transcription 3 [K04692]
- ERBB2 (105553066): receptor tyrosine-protein kinase erbB-2 [K05083; EC 2.7.10.1]
- MET (105553697): hepatocyte growth factor receptor [K05099; EC 2.7.10.1]
- ALK (105533948): ALK tyrosine kinase receptor [K05119; EC 2.7.10.1]
- RET (105534464): proto-oncogene tyrosine-protein kinase receptor Ret [K05126; EC 2.7.10.1]
- HGF (105543916): hepatocyte growth factor isoform X1 [K05460]
- PLCG2 (105546817): 1-phosphatidylinositol 4,5-bisphosphate phosphodiesterase gamma-2 [K05859; EC 3.1.4.11]
- PDPK1 (105541556): LOW QUALITY PROTEIN: 3-phosphoinositide-dependent protein kinase 1 [K06276; EC 2.7.11.1]
- RB1 (105552849): retinoblastoma-associated protein [K06618]
- E2F3 (105552485): transcription factor E2F3 [K06620]
- CDKN2A (105533792): cyclin-dependent kinase inhibitor 2A [K06621]
- CDKN1A (105544234): LOW QUALITY PROTEIN: cyclin-dependent kinase inhibitor 1 [K06625]
- KRAS (105550009): GTPase KRas [K07827]
- NRAS (105554356): GTPase NRas isoform X1 [K07828]
- RASSF5 (105554548): Ras association domain-containing protein 5 [K08015]
- RXRA (105547812): retinoic acid receptor RXR-alpha isoform X1 [K08524]
- RXRB (105537157): retinoid X receptor beta [K08525]
- RXRG (105552456): retinoid X receptor gamma [K08526]
- RARB (105535641): retinoic acid receptor beta [K08528]
- TGFA (105529939): protransforming growth factor alpha isoform X1 [K08774]
- ARAF (105541693): serine/threonine-protein kinase A-Raf [K08845; EC 2.7.11.1]
- E2F2 (105538086): transcription factor E2F2 [K09389]
- FOXO3 (105536576): forkhead box protein O3 [K09408]
- RASSF1 (105548978): Ras association domain-containing protein 1 [K09850]
- DDB2 (105554817): DNA damage-binding protein 2 isoform X1 [K10140]
- KIF5C (105533106): kinesin heavy chain isoform 5C [K10396; EC 5.6.1.3]
- KIF5B (105537661): kinesin-1 heavy chain [K10396; EC 5.6.1.3]
- KIF5A (105545579): kinesin heavy chain isoform 5A isoform X1 [K10396; EC 5.6.1.3]
- JAK3 (105547548): tyrosine-protein kinase JAK3 [K11218; EC 2.7.10.2]
- STAT5A (105552959): signal transducer and activator of transcription 5A [K11223]
- 105553080: signal transducer and activator of transcription 5B [K11224]
- BAK1 (105544178): bcl-2 homologous antagonist/killer isoform X1 [K14021]
- EML4 (105538344): echinoderm microtubule-associated protein-like 4 [K15420]
- E2F1 (105528432): transcription factor E2F1 [K17454]
- PRKCB (105545146): protein kinase C beta type [K19662; EC 2.7.11.13]
- PRKCG (105539692): protein kinase C gamma type [K19663; EC 2.7.11.13]

This pathway is Non-small cell lung cancer - Mandrillus leucophaeus (drill).
KEGG pathway mleu05223
Class: Human Diseases > Cancer: specific types

Lung cancer is a leading cause of cancer death among men and women in industrialized countries. Non-small-cell lung cancer (NSCLC) accounts for approximately 85% of lung cancer and represents a heterogeneous group of cancers, consisting mainly of squamous cell (SCC), adeno (AC) and large-cell carcinoma. Molecular mechanisms altered in NSCLC include activation of oncogenes, such as K-RAS, EGFR and EML4-ALK, and inactivation of tumorsuppressor genes, such as p53, p16INK4a, RAR-beta, and RASSF1. Point mutations within the K-RAS gene inactivate GTPase activity and the p21-RAS protein continuously transmits growth signals to the nucleus. Mutations or overexpression of EGFR leads to a proliferative advantage. EML4-ALK fusion leads to constitutive ALK activation, which causes cell proliferation, invasion, and inhibition of apoptosis. Inactivating mutation of p53 can lead to more rapid proliferation and reduced apoptosis. The protein encoded by the p16INK4a inhibits formation of CDK-cyclin-D complexes by competitive binding of CDK4 and CDK6. Loss of p16INK4a expression is a common feature of NSCLC. RAR-beta is a nuclear receptor that bears vitamin-A-dependent transcriptional activity. RASSF1A is able to form heterodimers with Nore-1, an RAS effector.Therefore loss of RASSF1A might shift the balance of RAS activity towards a growth-promoting effect.
